Vitamins and Cofactor Biosynthesis in Prochlorococcus marinus subsp pastoris str CCMP1986 MED4
Subsystem of EMBL GEMs Prochlorococcus marinus subsp pastoris str CCMP1986 MED4, a genome-scale metabolic model of Prochlorococcus marinus subsp pastoris str CCMP1986 MED4. It holds 6 reactions and 4 genes.
The model file names no subsystems; reactions are grouped by the subsystem or pathway that their identifiers have in BiGG, VMH, KEGG or MetaCyc, so a group may be only a fragment of its pathway.

1. Oxygen Independent coproporphyrinogen-III oxidase
   2 S-Adenosyl-L-methionine + Coproporphyrinogen III + 2 NADPH + 2 Ferredoxin (oxidized form 4:2) -> 2 CO2 + 2 5'-Deoxyadenosine + 2 H+ + 2 L-Methionine + 2 NADP+ + Protoporphyrinogen IX + 2 Ferredoxin (reduced form 4:2)  (cytosol)
   Genes: WP_036930510.1

2. Hydroxymethylpyrimidine kinase (CTP)
   4-Amino-5-hydroxymethyl-2-methylpyrimidine + CTP -> 4-Amino-2-methyl-5-phosphomethylpyrimidine + CDP + H+  (cytosol)
   Genes: WP_011131995.1

3. Hydroxymethylpyrimidine kinase (UTP)
   4-Amino-5-hydroxymethyl-2-methylpyrimidine + UTP -> 4-Amino-2-methyl-5-phosphomethylpyrimidine + H+ + UDP  (cytosol)
   Genes: WP_011131995.1

4. Hydroxymethylpyrimidine kinase (GTP)
   4-Amino-5-hydroxymethyl-2-methylpyrimidine + GTP -> 4-Amino-2-methyl-5-phosphomethylpyrimidine + GDP + H+  (cytosol)
   Genes: WP_011131995.1

5. 5,10-methylenetetrahydrofolate reductase (FADH2), EC 1.7.99.5
   FADH2 + H+ + 5,10-Methylenetetrahydrofolate -> 5-Methyltetrahydrofolate + FAD  (cytosol)
   Genes: WP_011131792.1

6. Phosphopantothenate-cysteine ligase, EC 6.3.2.5
   D-4'-Phosphopantothenate + CTP + L-Cysteine -> N-((R)-4-Phosphopantothenoyl)-L-cysteine + CDP + H+ + Phosphate  (cytosol)
   Genes: WP_011131868.1